Heme O biosynthesis in Paraliobacillus ryukyuensis

Class: Porphyrin-containing compound metabolism. Proteins placed by automatic annotation (unreviewed entries).

Sub-pathway: heme O from protoheme
Step 1 of 1: heme o synthase (EC 2.5.1.141). Genes: ctaB (DES48_11173, A0A366DTZ8), ctaB (DES48_101668, A0A366EJM8)
  heme b + (2E,6E)-farnesyl diphosphate + H2O = Fe(II)-heme o + diphosphate [RHEA:28070]
